MapMan bin: External stimuli response > symbiont > lipid biosynthesis > palmitoyl-ACP thioesterase (FatM)
Species: Lonicera japonica
Database: MapMan bin assignment (PLAZA 5.0)
Identifier: 26.10.3.1
Parent bin: External stimuli response > symbiont > lipid biosynthesis

Genes assigned to this bin (2):
- Lj3A877T96
- Lj6A750T88
